L-threonine degradation via propanoate pathway in Anaerobranca californiensis DSM 14826

Class: Amino-acid degradation. Proteins placed by automatic annotation (unreviewed entries).

Sub-pathway: propanoate from L-threonine
Step 1 of 4: threonine ammonia-lyase (EC 4.3.1.19). Genes: SAMN02745227_01460 (A0A1M6PJE8)
  L-threonine = 2-oxobutanoate + NH4(+) [RHEA:22108]
